S-adenosyl-L-methionine biosynthesis in Cyclobacterium qasimii

Class: Amino-acid biosynthesis. Proteins placed by automatic annotation (unreviewed entries).

Sub-pathway: S-adenosyl-L-methionine from L-methionine
Step 1 of 1: methionine adenosyltransferase (EC 2.5.1.6). Genes: metK (CQA01_40640, A0A512CHJ8)
  L-methionine + ATP + H2O = S-adenosyl-L-methionine + phosphate + diphosphate [RHEA:21080]
